1-deoxy-D-xylulose 5-phosphate biosynthesis in Micromonospora eburnea

Class: Metabolic intermediate biosynthesis. Proteins placed by automatic annotation (unreviewed entries).

Sub-pathway: 1-deoxy-D-xylulose 5-phosphate from D-glyceraldehyde 3-phosphate and pyruvate
Step 1 of 1: 1-deoxy-D-xylulose-5-phosphate synthase (EC 2.2.1.7). Genes: dxs (GA0070604_1536, A0A1C6U0V4)
  D-glyceraldehyde 3-phosphate + pyruvate + H(+) = 1-deoxy-D-xylulose 5-phosphate + CO2 [RHEA:12605]
